Organism: Micromonospora citrea. Proteins placed by automatic annotation (unreviewed entries).

Sub-pathway: FMN from riboflavin (ATP route)
Step 1 of 1: riboflavin kinase (EC 2.7.1.26); FAD synthase (EC 2.7.7.2). Genes: GA0070606_1761 (A0A1C6UB74)
  riboflavin + ATP = FMN + ADP + H(+) [RHEA:14357]
  FMN + ATP + H(+) = FAD + diphosphate [RHEA:17237]

Pathway: FMN biosynthesis (cofactor biosynthesis) in Micromonospora citrea.
